Transport, extracellular in Turicibacter sanguinis ERR1022323 (part 2 of 2)
Subsystem of AGORA2 Turicibacter sanguinis ERR1022323, a genome-scale metabolic model of Turicibacter sanguinis ERR1022323, version 2.01. It holds 136 reactions and 156 genes.

- ATP [cytosol] + Glycylphenylalanine [extracellular space] + H2O [cytosol] → ADP [cytosol] + Glycylphenylalanine [cytosol] + H+ [cytosol] + phosphate [cytosol]. Glycyl-L-phenylalanine transport via ABC system, encoded by (ERR1022323.contigs.RAST.CDS.802 or ERR1022323.contigs.RAST.CDS.6616 or ERR1022323.contigs.RAST.CDS.4029) or (ERR1022323.contigs.RAST.CDS.4031 or ERR1022323.contigs.RAST.CDS.804 or ERR1022323.contigs.RAST.CDS.6614) or (ERR1022323.contigs.RAST.CDS.803 or ERR1022323.contigs.RAST.CDS.6615 or ERR1022323.contigs.RAST.CDS.4030) or (ERR1022323.contigs.RAST.CDS.6612 or ERR1022323.contigs.RAST.CDS.6067 or ERR1022323.contigs.RAST.CDS.834 or ERR1022323.contigs.RAST.CDS.4033 or ERR1022323.contigs.RAST.CDS.806). MetaNetX MNXR29610.
- ATP [cytosol] + Glycylproline [extracellular space] + H2O [cytosol] → ADP [cytosol] + Glycylproline [cytosol] + H+ [cytosol] + phosphate [cytosol]. Glycyl-L-proline transport via ABC system, encoded by (ERR1022323.contigs.RAST.CDS.4029 or ERR1022323.contigs.RAST.CDS.6616 or ERR1022323.contigs.RAST.CDS.802) or (ERR1022323.contigs.RAST.CDS.6614 or ERR1022323.contigs.RAST.CDS.804 or ERR1022323.contigs.RAST.CDS.4031) or (ERR1022323.contigs.RAST.CDS.803 or ERR1022323.contigs.RAST.CDS.6615 or ERR1022323.contigs.RAST.CDS.4030) or (ERR1022323.contigs.RAST.CDS.6612 or ERR1022323.contigs.RAST.CDS.6067 or ERR1022323.contigs.RAST.CDS.806 or ERR1022323.contigs.RAST.CDS.4033 or ERR1022323.contigs.RAST.CDS.834). MetaNetX MNXR27780.
- ATP [cytosol] + Glycyl-L-tyrosine [extracellular space] + H2O [cytosol] → ADP [cytosol] + Glycyl-L-tyrosine [cytosol] + H+ [cytosol] + phosphate [cytosol]. Glycyl-L-tyrosine transport via ABC system, encoded by (ERR1022323.contigs.RAST.CDS.802 or ERR1022323.contigs.RAST.CDS.6616 or ERR1022323.contigs.RAST.CDS.4029) or (ERR1022323.contigs.RAST.CDS.804 or ERR1022323.contigs.RAST.CDS.4031 or ERR1022323.contigs.RAST.CDS.6614) or (ERR1022323.contigs.RAST.CDS.4030 or ERR1022323.contigs.RAST.CDS.6615 or ERR1022323.contigs.RAST.CDS.803) or (ERR1022323.contigs.RAST.CDS.4033 or ERR1022323.contigs.RAST.CDS.834 or ERR1022323.contigs.RAST.CDS.806 or ERR1022323.contigs.RAST.CDS.6067 or ERR1022323.contigs.RAST.CDS.6612). MetaNetX MNXR29611.
- Guanosine [extracellular space] + H+ [extracellular space] ⇌ Guanosine [cytosol] + H+ [cytosol]. Guanosine Transport in via Proton Symport Reversible, encoded by ERR1022323.contigs.RAST.CDS.2278. MetaNetX MNXR2819.
- H2O [extracellular space] ⇌ H2O [cytosol]. H2O Transport via Diffusion, no gene assigned. MetaNetX MNXR98641.
- ATP [cytosol] + H2O [cytosol] + Protoheme [extracellular space] → ADP [cytosol] + H+ [cytosol] + Protoheme [cytosol] + phosphate [cytosol]. Heme transport via ABC system (EC 3.6.3.41), no gene assigned. MetaNetX MNXR76153.
- ATP [cytosol] + H2O [cytosol] + Hg2+ [cytosol] → ADP [cytosol] + H+ [cytosol] + Hg2+ [extracellular space] + phosphate [cytosol]. Mercury (Hg+2) ABC transporter, encoded by ERR1022323.contigs.RAST.CDS.6081 or ERR1022323.contigs.RAST.CDS.886 or ERR1022323.contigs.RAST.CDS.6048 or ERR1022323.contigs.RAST.CDS.4509 or ERR1022323.contigs.RAST.CDS.4383 or ERR1022323.contigs.RAST.CDS.2231 or ERR1022323.contigs.RAST.CDS.6035 or ERR1022323.contigs.RAST.CDS.5601. MetaNetX MNXR2956.
- H+ [extracellular space] + L-histidine [extracellular space] ⇌ H+ [cytosol] + L-histidine [cytosol]. L-histidine reversible transport via proton symport, no gene assigned. MetaNetX MNXR2972.
- Hypoxanthine [extracellular space] → Hypoxanthine [cytosol]. Hypoxanthine transport irreversible, encoded by ERR1022323.contigs.RAST.CDS.6353.
- H+ [extracellular space] + L-isoleucine [extracellular space] ⇌ H+ [cytosol] + L-isoleucine [cytosol]. L-isoleucine reversible transport via proton symport, encoded by ERR1022323.contigs.RAST.CDS.4623 or ERR1022323.contigs.RAST.CDS.3414 or ERR1022323.contigs.RAST.CDS.2795. MetaNetX MNXR3095.
- H+ [extracellular space] + Indole [extracellular space] ⇌ H+ [cytosol] + Indole [cytosol]. Indole transport via proton symport, reversible, no gene assigned. MetaNetX MNXR3104.
- H+ [extracellular space] + Inosine [extracellular space] ⇌ H+ [cytosol] + Inosine [cytosol]. Inosine Transport in via Proton Symport, Reversible, encoded by ERR1022323.contigs.RAST.CDS.2278. MetaNetX MNXR100850.
- H+ [extracellular space] + L-leucine [extracellular space] ⇌ H+ [cytosol] + L-leucine [cytosol]. L-leucine reversible transport via proton symport, encoded by ERR1022323.contigs.RAST.CDS.3414 or ERR1022323.contigs.RAST.CDS.2795 or ERR1022323.contigs.RAST.CDS.4623. MetaNetX MNXR3223.
- H+ [extracellular space] + L-lactate [extracellular space] ⇌ H+ [cytosol] + L-lactate [cytosol]. L-Lactate Reversible Transport via Proton Symport, no gene assigned. MetaNetX MNXR101277.
- ATP [cytosol] + H2O [cytosol] + Maltohexaose [extracellular space] → ADP [cytosol] + H+ [cytosol] + Maltohexaose [cytosol] + phosphate [cytosol]. maltohexaose transport via ABC system, encoded by ERR1022323.contigs.RAST.CDS.6582 or ERR1022323.contigs.RAST.CDS.6581 or ERR1022323.contigs.RAST.CDS.3000 or (ERR1022323.contigs.RAST.CDS.2417 or ERR1022323.contigs.RAST.CDS.2956 or ERR1022323.contigs.RAST.CDS.2466). MetaNetX MNXR55687.
- ATP [cytosol] + H2O [cytosol] + maltotriose [extracellular space] → ADP [cytosol] + H+ [cytosol] + maltotriose [cytosol] + phosphate [cytosol]. Maltotriose transport via ABC system (EC 3.6.3), encoded by (ERR1022323.contigs.RAST.CDS.2466 or ERR1022323.contigs.RAST.CDS.2956 or ERR1022323.contigs.RAST.CDS.2417) and ERR1022323.contigs.RAST.CDS.3000 and ERR1022323.contigs.RAST.CDS.6581 and ERR1022323.contigs.RAST.CDS.6582. MetaNetX MNXR55689.
- ATP [cytosol] + H2O [cytosol] + Maltose [extracellular space] → ADP [cytosol] + H+ [cytosol] + Maltose [cytosol] + phosphate [cytosol]. maltose transport via ABC system (EC 3.6.3.19), encoded by ERR1022323.contigs.RAST.CDS.3000 or (ERR1022323.contigs.RAST.CDS.6627 or ERR1022323.contigs.RAST.CDS.3000) or (ERR1022323.contigs.RAST.CDS.6582 and ERR1022323.contigs.RAST.CDS.6581 and (ERR1022323.contigs.RAST.CDS.2956 or ERR1022323.contigs.RAST.CDS.2417 or ERR1022323.contigs.RAST.CDS.2466)). MetaNetX MNXR3403.
- Maltose [extracellular space] + Phosphoenolpyruvate [cytosol] → Maltose 6-phosphate [cytosol] + Pyruvate [cytosol]. maltose transport via PEP:Pyr PTS, encoded by ERR1022323.contigs.RAST.CDS.2648 and (ERR1022323.contigs.RAST.CDS.1765 or ERR1022323.contigs.RAST.CDS.4191 or ERR1022323.contigs.RAST.CDS.2645) and unknown gene and (ERR1022323.contigs.RAST.CDS.1765 or ERR1022323.contigs.RAST.CDS.4191 or ERR1022323.contigs.RAST.CDS.2645). MetaNetX MNXR3404.
- D-Mannose [extracellular space] + Phosphoenolpyruvate [cytosol] → D-Mannose 6-phosphate [cytosol] + Pyruvate [cytosol]. D-mannose transport via PEP:Pyr PTS, encoded by ERR1022323.contigs.RAST.CDS.3075 or (ERR1022323.contigs.RAST.CDS.3077 and ERR1022323.contigs.RAST.CDS.2648 and unknown genes and ERR1022323.contigs.RAST.CDS.3076). MetaNetX MNXR3429.
- H+ [extracellular space] + Melibiose [extracellular space] ⇌ H+ [cytosol] + Melibiose [cytosol]. Melibiose transport in via symport, reversible, encoded by ERR1022323.contigs.RAST.CDS.2410. MetaNetX MNXR3479.
- ATP [cytosol] + H2O [cytosol] + L-methionyl-L-alanine [extracellular space] → ADP [cytosol] + H+ [cytosol] + L-methionyl-L-alanine [cytosol] + phosphate [cytosol]. L-methionyl-L-alanine transport via ABC system, encoded by (ERR1022323.contigs.RAST.CDS.4029 or ERR1022323.contigs.RAST.CDS.6616 or ERR1022323.contigs.RAST.CDS.802) or (ERR1022323.contigs.RAST.CDS.6614 or ERR1022323.contigs.RAST.CDS.4031 or ERR1022323.contigs.RAST.CDS.804) or (ERR1022323.contigs.RAST.CDS.4030 or ERR1022323.contigs.RAST.CDS.6615 or ERR1022323.contigs.RAST.CDS.803) or (ERR1022323.contigs.RAST.CDS.4033 or ERR1022323.contigs.RAST.CDS.806 or ERR1022323.contigs.RAST.CDS.834 or ERR1022323.contigs.RAST.CDS.6067 or ERR1022323.contigs.RAST.CDS.6612). MetaNetX MNXR79907.
- ATP [cytosol] + H2O [cytosol] + D-Methionine [extracellular space] → ADP [cytosol] + H+ [cytosol] + D-Methionine [cytosol] + phosphate [cytosol]. D-methionine transport via ABC system, encoded by (ERR1022323.contigs.RAST.CDS.4683 or ERR1022323.contigs.RAST.CDS.163) and (ERR1022323.contigs.RAST.CDS.4684 or ERR1022323.contigs.RAST.CDS.162) and unknown gene. MetaNetX MNXR3489.
- ATP [cytosol] + H2O [cytosol] + L-Methionine Sulfoxide [extracellular space] → ADP [cytosol] + H+ [cytosol] + L-Methionine Sulfoxide [cytosol] + phosphate [cytosol]. L-methionine S-oxide transport via ABC system, encoded by unknown gene and (ERR1022323.contigs.RAST.CDS.162 or ERR1022323.contigs.RAST.CDS.4684) and (ERR1022323.contigs.RAST.CDS.163 or ERR1022323.contigs.RAST.CDS.4683). MetaNetX MNXR3496.
- ATP [cytosol] + H2O [cytosol] + L-methionine-R-sulfoxide [extracellular space] → ADP [cytosol] + H+ [cytosol] + L-methionine-R-sulfoxide [cytosol] + phosphate [cytosol]. L-methionine R-oxide transport via ABC system, encoded by unknown gene and (ERR1022323.contigs.RAST.CDS.163 or ERR1022323.contigs.RAST.CDS.4683) and (ERR1022323.contigs.RAST.CDS.4684 or ERR1022323.contigs.RAST.CDS.162). MetaNetX MNXR27805.
- ATP [cytosol] + H2O [cytosol] + L-methionine [extracellular space] → ADP [cytosol] + H+ [cytosol] + L-methionine [cytosol] + phosphate [cytosol]. L-methionine transport via ABC system, encoded by (ERR1022323.contigs.RAST.CDS.163 or ERR1022323.contigs.RAST.CDS.4683) and (ERR1022323.contigs.RAST.CDS.4684 or ERR1022323.contigs.RAST.CDS.162) and unknown gene. MetaNetX MNXR3503.
- Menaquinone 7 [extracellular space] → Menaquinone 7 [cytosol]. Menaquinone secretion (menaquinone 7), no gene assigned. MetaNetX MNXR80882.
- D-Mannitol [extracellular space] + Phosphoenolpyruvate [cytosol] → D-Mannitol 1-phosphate [cytosol] + Pyruvate [cytosol]. mannitol transport via PEP:Pyr PTS, encoded by unknown genes and ERR1022323.contigs.RAST.CDS.2648 and unknown gene. MetaNetX MNXR38088.
- H+ [extracellular space] + Mn2+ [extracellular space] → H+ [cytosol] + Mn2+ [cytosol]. manganese transport in via proton symport, encoded by ERR1022323.contigs.RAST.CDS.1885. MetaNetX MNXR69476.
- H+ [extracellular space] + Sodium [cytosol] ⇌ H+ [cytosol] + Sodium [extracellular space]. Sodium Proton Antiporter (H:Na Is 1:1), encoded by ERR1022323.contigs.RAST.CDS.2559 or (ERR1022323.contigs.RAST.CDS.3411 or ERR1022323.contigs.RAST.CDS.121 or ERR1022323.contigs.RAST.CDS.5021 or ERR1022323.contigs.RAST.CDS.4979) or ((ERR1022323.contigs.RAST.CDS.3411 or ERR1022323.contigs.RAST.CDS.121 or ERR1022323.contigs.RAST.CDS.5021 or ERR1022323.contigs.RAST.CDS.4979) and ERR1022323.contigs.RAST.CDS.3826). MetaNetX MNXR101803.
- Ammonium [extracellular space] ⇌ Ammonium [cytosol]. Transport of Ammonium ion (EC 3.2.1.18), no gene assigned. MetaNetX MNXR82602.
- NMN [extracellular space] → NMN [cytosol]. NMN permease, encoded by ERR1022323.contigs.RAST.CDS.4641. MetaNetX MNXR3830.
- O2 [extracellular space] → O2 [cytosol]. O2 transport in via diffusion, no gene assigned.
- H+ [extracellular space] + octadecanoate (n-C18:0) [extracellular space] → H+ [cytosol] + octadecanoate (n-C18:0) [cytosol]. Octadecanoate transport via proton symport, no gene assigned. MetaNetX MNXR3943.
- ATP [cytosol] + H2O [cytosol] + Lead [cytosol] → ADP [cytosol] + H+ [cytosol] + Lead [extracellular space] + phosphate [cytosol]. Lead (Pb+2) ABC transporter, encoded by ERR1022323.contigs.RAST.CDS.5601 or ERR1022323.contigs.RAST.CDS.6048 or ERR1022323.contigs.RAST.CDS.4509 or ERR1022323.contigs.RAST.CDS.4383 or ERR1022323.contigs.RAST.CDS.6081 or ERR1022323.contigs.RAST.CDS.886 or ERR1022323.contigs.RAST.CDS.6035 or ERR1022323.contigs.RAST.CDS.2231. MetaNetX MNXR94339.
- H+ [extracellular space] + L-phenylalanine [extracellular space] ⇌ H+ [cytosol] + L-phenylalanine [cytosol]. L-phenylalanine reversible transport via proton symport, no gene assigned. MetaNetX MNXR29122.
- ATP [cytosol] + H2O [cytosol] + phosphate [extracellular space] → ADP [cytosol] + H+ [cytosol] + 2 phosphate [cytosol]. phosphate transport via ABC system (EC 3.6.3.27), encoded by ERR1022323.contigs.RAST.CDS.1249 and ERR1022323.contigs.RAST.CDS.1251 and ERR1022323.contigs.RAST.CDS.1248 and ERR1022323.contigs.RAST.CDS.1250. MetaNetX MNXR4293.
- H+ [extracellular space] + phosphate [extracellular space] → H+ [cytosol] + phosphate [cytosol]. PIt6b irreversible, encoded by ERR1022323.contigs.RAST.CDS.983 or ERR1022323.contigs.RAST.CDS.1137.
- 3 Sodium [extracellular space] + phosphate [extracellular space] → 3 Sodium [cytosol] + phosphate [cytosol]. PIt7ir, encoded by ERR1022323.contigs.RAST.CDS.3330 or ERR1022323.contigs.RAST.CDS.2437 or ERR1022323.contigs.RAST.CDS.2435.
- Diphosphate [cytosol] → Diphosphate [extracellular space]. Diphosphate exporter, encoded by ERR1022323.contigs.RAST.CDS.983 or ERR1022323.contigs.RAST.CDS.1137.
- ATP [cytosol] + H2O [cytosol] + Putrescine [extracellular space] → ADP [cytosol] + H+ [cytosol] + phosphate [cytosol] + Putrescine [cytosol]. Putrescine-ABC transport (EC 3.6.3.31), encoded by (ERR1022323.contigs.RAST.CDS.5912 or ERR1022323.contigs.RAST.CDS.4492 or ERR1022323.contigs.RAST.CDS.3545) and (ERR1022323.contigs.RAST.CDS.3548 or ERR1022323.contigs.RAST.CDS.4493 or ERR1022323.contigs.RAST.CDS.5915) and unknown gene and (ERR1022323.contigs.RAST.CDS.3546 or ERR1022323.contigs.RAST.CDS.4490 or ERR1022323.contigs.RAST.CDS.5913) and unknown genes and (ERR1022323.contigs.RAST.CDS.3547 or ERR1022323.contigs.RAST.CDS.5914 or ERR1022323.contigs.RAST.CDS.4491). MetaNetX MNXR29076.
- H+ [extracellular space] + Riboflavin [extracellular space] ⇌ H+ [cytosol] + Riboflavin [cytosol]. riboflavin transport in via proton symport reversible, encoded by ERR1022323.contigs.RAST.CDS.2955. MetaNetX MNXR4624.
- H+ [extracellular space] + L-Rhamnose [extracellular space] ⇌ H+ [cytosol] + L-Rhamnose [cytosol]. L-rhamnose transport via proton symport, encoded by ERR1022323.contigs.RAST.CDS.635 or ERR1022323.contigs.RAST.CDS.1091 or ERR1022323.contigs.RAST.CDS.78 or ERR1022323.contigs.RAST.CDS.1297. MetaNetX MNXR4632.
- Phosphoenolpyruvate [cytosol] + Salicin [extracellular space] → Pyruvate [cytosol] + Salicin 6-phosphate [cytosol]. salicin transport via PEP:Pyr PTS, encoded by ERR1022323.contigs.RAST.CDS.2648 and (ERR1022323.contigs.RAST.CDS.5405 or ERR1022323.contigs.RAST.CDS.1519 or ERR1022323.contigs.RAST.CDS.6419) and (ERR1022323.contigs.RAST.CDS.5405 or ERR1022323.contigs.RAST.CDS.6419 or ERR1022323.contigs.RAST.CDS.1519) and (ERR1022323.contigs.RAST.CDS.5405 or ERR1022323.contigs.RAST.CDS.6419 or ERR1022323.contigs.RAST.CDS.1519) and unknown gene. MetaNetX MNXR55898.
- Phosphoenolpyruvate [cytosol] + D-glucitol [extracellular space] → Pyruvate [cytosol] + D-Sorbitol 6-phosphate [cytosol]. D sorbitol transport via PEPPyr PTS, encoded by unknown genes and ERR1022323.contigs.RAST.CDS.2648. MetaNetX MNXR4785.
- H+ [extracellular space] + L-serine [extracellular space] ⇌ H+ [cytosol] + L-serine [cytosol]. L-serine reversible transport via proton symport, no gene assigned. MetaNetX MNXR104352.
- ATP [cytosol] + H2O [cytosol] + Siroheme [extracellular space] → ADP [cytosol] + H+ [cytosol] + phosphate [cytosol] + Siroheme [cytosol]. Siroheme transport via ABC system, no gene assigned.
- H+ [extracellular space] + sulfate [extracellular space] ⇌ H+ [cytosol] + sulfate [cytosol]. sulfate transport in via proton symport, encoded by ERR1022323.contigs.RAST.CDS.4115 or ERR1022323.contigs.RAST.CDS.1858 or ERR1022323.contigs.RAST.CDS.4670 or ERR1022323.contigs.RAST.CDS.2460. MetaNetX MNXR4870.
- ATP [cytosol] + H2O [cytosol] + Spermidine [extracellular space] → ADP [cytosol] + H+ [cytosol] + phosphate [cytosol] + Spermidine [cytosol]. spermidine transport via ABC system (EC 3.6.3.31), encoded by (ERR1022323.contigs.RAST.CDS.4492 or ERR1022323.contigs.RAST.CDS.3545 or ERR1022323.contigs.RAST.CDS.5912) and (ERR1022323.contigs.RAST.CDS.4493 or ERR1022323.contigs.RAST.CDS.5915 or ERR1022323.contigs.RAST.CDS.3548) and unknown genes and (ERR1022323.contigs.RAST.CDS.3547 or ERR1022323.contigs.RAST.CDS.5914 or ERR1022323.contigs.RAST.CDS.4491) and (ERR1022323.contigs.RAST.CDS.4490 or ERR1022323.contigs.RAST.CDS.5913 or ERR1022323.contigs.RAST.CDS.3546) and unknown gene. MetaNetX MNXR29075.
- ATP [cytosol] + H2O [cytosol] + Stachyose [extracellular space] → ADP [cytosol] + H+ [cytosol] + phosphate [cytosol] + Stachyose [cytosol]. stachyose transport via ABC system (import), no gene assigned.
- H+ [extracellular space] + Succinate [extracellular space] ⇌ H+ [cytosol] + Succinate [cytosol]. succinate transport via proton symport, no gene assigned. MetaNetX MNXR4949.
- Phosphoenolpyruvate [cytosol] + Sucrose [extracellular space] → Pyruvate [cytosol] + Sucrose 6-phosphate [cytosol]. sucrose transport via PEP:Pyr PTS (EC 2.7.1.69), encoded by (ERR1022323.contigs.RAST.CDS.3194 or ERR1022323.contigs.RAST.CDS.1528 or ERR1022323.contigs.RAST.CDS.3948 or ERR1022323.contigs.RAST.CDS.3193) and unknown gene and ERR1022323.contigs.RAST.CDS.2648 and (ERR1022323.contigs.RAST.CDS.3193 or ERR1022323.contigs.RAST.CDS.3948 or ERR1022323.contigs.RAST.CDS.3194 or ERR1022323.contigs.RAST.CDS.1528). MetaNetX MNXR4963.
- H+ [extracellular space] + Thymidine [extracellular space] ⇌ H+ [cytosol] + Thymidine [cytosol]. Thymidine Transport in via Proton Symport Reversible, encoded by ERR1022323.contigs.RAST.CDS.2278. MetaNetX MNXR5042.
- H+ [cytosol] + Thiamin [extracellular space] ⇌ H+ [extracellular space] + Thiamin [cytosol]. Thiamine Transport in via Proton Antiport, no gene assigned. MetaNetX MNXR104829.
- Phosphoenolpyruvate [cytosol] + Trehalose [extracellular space] → Pyruvate [cytosol] + alpha,alpha-Trehalose 6-phosphate [cytosol]. trehalose transport via PEP:Pyr PTS (EC 2.7.1.69), encoded by unknown genes and ERR1022323.contigs.RAST.CDS.2648 and unknown gene. MetaNetX MNXR5126.
- H+ [extracellular space] + L-tryptophan [extracellular space] ⇌ H+ [cytosol] + L-tryptophan [cytosol]. L-tryptophan reversible transport via proton symport, no gene assigned. MetaNetX MNXR5145.
- H+ [extracellular space] + L-tyrosine [extracellular space] ⇌ H+ [cytosol] + L-tyrosine [cytosol]. L-tyrosine reversible transport via proton symport, no gene assigned. MetaNetX MNXR5180.
- H+ [extracellular space] + uracil [extracellular space] → H+ [cytosol] + uracil [cytosol]. uracil transport in via proton symport, encoded by ERR1022323.contigs.RAST.CDS.6337.
- Urea [extracellular space] ⇌ Urea [cytosol]. Urea Transport via Facilitate Diffusion, encoded by ERR1022323.contigs.RAST.CDS.2585. MetaNetX MNXR105156.
- H+ [extracellular space] + Uridine [extracellular space] ⇌ H+ [cytosol] + Uridine [cytosol]. Uridine Transport in via Proton Symport Reversible, encoded by ERR1022323.contigs.RAST.CDS.2278. MetaNetX MNXR5310.
- H+ [extracellular space] + L-valine [extracellular space] ⇌ H+ [cytosol] + L-valine [cytosol]. L-valine reversible transport via proton symport, encoded by ERR1022323.contigs.RAST.CDS.4623 or ERR1022323.contigs.RAST.CDS.3414 or ERR1022323.contigs.RAST.CDS.2795. MetaNetX MNXR5323.
- aldehydo-D-xylose [extracellular space] ⇌ aldehydo-D-xylose [cytosol]. D-Xylose Reversible Transport, encoded by (ERR1022323.contigs.RAST.CDS.4759 or ERR1022323.contigs.RAST.CDS.5390) or ERR1022323.contigs.RAST.CDS.408 or (ERR1022323.contigs.RAST.CDS.1673 and unknown gene). MetaNetX MNXR105270.
- ATP [cytosol] + H2O [cytosol] + Zinc [extracellular space] → ADP [cytosol] + H+ [cytosol] + phosphate [cytosol] + Zinc [cytosol]. zinc transport via ABC system (EC 3.6.3.5), encoded by (ERR1022323.contigs.RAST.CDS.4451 or ERR1022323.contigs.RAST.CDS.2541 or ERR1022323.contigs.RAST.CDS.578) and (ERR1022323.contigs.RAST.CDS.4958 or ERR1022323.contigs.RAST.CDS.4452) and (ERR1022323.contigs.RAST.CDS.4453 or ERR1022323.contigs.RAST.CDS.4957). MetaNetX MNXR5385.
- L-glutamate [extracellular space] + Sodium [extracellular space] → L-glutamate [cytosol] + Sodium [cytosol]. Major Facilitator (Mfs) Tcdb:2.A.18.6.3, encoded by ERR1022323.contigs.RAST.CDS.1540 or ERR1022323.contigs.RAST.CDS.4592.
- Chloride [extracellular space] ⇌ Chloride [cytosol]. Major Facilitator(MFS) TCDB:2.A.1.14.6, encoded by ERR1022323.contigs.RAST.CDS.4972 or ERR1022323.contigs.RAST.CDS.4182. MetaNetX MNXR1218.
- ATP [cytosol] + Cu2+ [extracellular space] + H2O [cytosol] → ADP [cytosol] + Cu2+ [cytosol] + H+ [cytosol] + phosphate [cytosol]. Copper transport via ABC system (EC 3.6.3.4), encoded by ERR1022323.contigs.RAST.CDS.4383 or ERR1022323.contigs.RAST.CDS.6048 or ERR1022323.contigs.RAST.CDS.4509 or ERR1022323.contigs.RAST.CDS.886 or ERR1022323.contigs.RAST.CDS.6081 or ERR1022323.contigs.RAST.CDS.6035 or ERR1022323.contigs.RAST.CDS.2231 or ERR1022323.contigs.RAST.CDS.5601. MetaNetX MNXR19990.
- ATP [cytosol] + Cu2+ [cytosol] + H2O [cytosol] → ADP [cytosol] + Cu2+ [extracellular space] + H+ [cytosol] + phosphate [cytosol]. Copper export via ATPase (EC 3.6.3, 3.6.3.4), encoded by ERR1022323.contigs.RAST.CDS.6081 or ERR1022323.contigs.RAST.CDS.886 or ERR1022323.contigs.RAST.CDS.6048 or ERR1022323.contigs.RAST.CDS.4509 or ERR1022323.contigs.RAST.CDS.4383 or ERR1022323.contigs.RAST.CDS.2231 or ERR1022323.contigs.RAST.CDS.6035 or ERR1022323.contigs.RAST.CDS.5601. MetaNetX MNXR19990.
- ATP [cytosol] + H2O [cytosol] + potassium [extracellular space] → ADP [cytosol] + H+ [extracellular space] + potassium [cytosol] + phosphate [cytosol]. H+/K+ Gastric/Non-Gastric P-ATPase And ABC ATPase (EC 3.6.3.10, 3.6.3.12), encoded by (ERR1022323.contigs.RAST.CDS.1773 or ERR1022323.contigs.RAST.CDS.3262) or ERR1022323.contigs.RAST.CDS.1774 or ERR1022323.contigs.RAST.CDS.3263. MetaNetX MNXR100657.
- potassium [extracellular space] ⇌ potassium [cytosol]. potassium transport via uniport reversible (facilitated diffusion), no gene assigned. MetaNetX MNXR3189.
- H+ [extracellular space] + potassium [cytosol] → H+ [cytosol] + potassium [extracellular space]. potassium proton antiporter irreversible, encoded by ERR1022323.contigs.RAST.CDS.4815 or (ERR1022323.contigs.RAST.CDS.3358 or ERR1022323.contigs.RAST.CDS.2596) or (ERR1022323.contigs.RAST.CDS.6760 or ERR1022323.contigs.RAST.CDS.6759 or ERR1022323.contigs.RAST.CDS.2597 or ERR1022323.contigs.RAST.CDS.3359).
- ATP [cytosol] + H2O [cytosol] + L-lysine [extracellular space] → ADP [cytosol] + H+ [cytosol] + L-lysine [cytosol] + phosphate [cytosol]. L-lysine transport via ABC system (EC 3.6.3.21), encoded by ERR1022323.contigs.RAST.CDS.4473. MetaNetX MNXR3354.
- H+ [extracellular space] + L-lysine [cytosol] ⇌ H+ [cytosol] + L-lysine [extracellular space]. L-lysine transport out via proton antiport reversible, encoded by ERR1022323.contigs.RAST.CDS.2535. MetaNetX MNXR3355.
- ATP [cytosol] + H2O [cytosol] + magnesium [extracellular space] → ADP [cytosol] + H+ [cytosol] + magnesium [cytosol] + phosphate [cytosol]. magnesium transport via ABC system (EC 3.6.3.2), no gene assigned. MetaNetX MNXR3513.
- magnesium [cytosol] ⇌ magnesium [extracellular space]. magnesium transport in/out via permease (no H+), encoded by ERR1022323.contigs.RAST.CDS.6798. MetaNetX MNXR3516.
- ATP [cytosol] + H2O [cytosol] + Ornithine [extracellular space] → ADP [cytosol] + H+ [cytosol] + Ornithine [cytosol] + phosphate [cytosol]. ornithine transport via ABC system (EC 3.6.3.21), encoded by ERR1022323.contigs.RAST.CDS.4473. MetaNetX MNXR51005.
- L-arginine [extracellular space] + Ornithine [cytosol] ⇌ L-arginine [cytosol] + Ornithine [extracellular space]. Y+Lat2 Utilized Transport, encoded by ERR1022323.contigs.RAST.CDS.2803. MetaNetX MNXR30738.